Gut microbiome atlas model msp_1177: Pyruvate metabolism
Organism: unclassified Ruminococcaceae (metagenomic species pangenome msp_1177)
8 reactions.
The model file names no subsystems; reactions are grouped by the subsystem or pathway that their identifiers have in BiGG, VMH, KEGG or MetaCyc, so a group may be only a fragment of its pathway.

reaction | equation | compartment | EC | gene rule | PMID
rxn00159: (S)-Malate:NADP+ oxidoreductase(oxaloacetate-decarboxylating) | NAD + L-Malate <=> NADH + CO2 + Pyruvate | cytosol | 1.1.1.38, 1.1.1.39, 1.1.1.40, 4.1.1.3 | - | -
rxn00147: ATP:pyruvate,water phosphotransferase | H2O + ATP + Pyruvate => Phosphate + AMP + Phosphoenolpyruvate + H+ | cytosol | 2.7.9.2 | - | -
rxn00151: ATP:pyruvate,orthophosphate phosphotransferase | PPi + AMP + Phosphoenolpyruvate => ATP + Phosphate + Pyruvate + H+ | cytosol | 2.7.9.1 | - | -
rxn00157: Acetyl-CoA:formate C-acetyltransferase | CoA + Pyruvate => Acetyl-CoA + Formate | cytosol | 2.3.1.54 | - | -
rxn00161: (S)-Malate:NADP+ oxidoreductase(oxaloacetate-decarboxylating) | NADP + L-Malate <=> NADPH + CO2 + Pyruvate | cytosol | 1.1.1.38, 1.1.1.39, 1.1.1.40, 4.1.1.3 | - | -
rxn01667: NTP:pyruvate O2-phosphotransferase | Phosphoenolpyruvate + NDP => Pyruvate + NTP | cytosol | 2.7.1.40 | - | -
rxn00162: Oxaloacetate carboxy-lyase | Oxaloacetate + H+ => CO2 + Pyruvate | cytosol | 4.1.1.3 | - | -
rxn01274: S-(2-Hydroxyacyl)glutathione hydrolase | H2O + (R)-S-Lactoylglutathione => GSH + H+ + D-Lactate | cytosol | 3.1.2.6 | - | -